# Biotin metabolism - Dichomitus squalens
KEGG pathway dsq00780
Organism: Dichomitus squalens (Eukaryotes > Fungi > Basidiomycetes > Agaricomycetes)
Projected from a reference pathway through KEGG orthologs, so not all of it need apply to this organism.
Class: Metabolism > Metabolism of cofactors and vitamins

Biotin (vitamin H or vitamin B7) is the essential cofactor of biotin-dependent carboxylases, such as pyruvate carboxylase and acetyl-CoA carboxylase. Mammals cannot synthesize biotin, while in bacteria, fungi, and plants it is synthesized from pimelate thioester through different pathways. In E. coli and many organisms, pimelate thioester is derived from malonyl-ACP. The pathway starts with the methylation to malonyl-ACP methyl ester, followed by the fatty acid chain elongation cycle to form pimeloyl-ACP methyl ester, which is then demethylated to form pimeloyl-ACP. Pimeloyl-ACP is converted to biotin through the final four steps in the biotin bicyclic ring assembly, which are conserved among biotin-producing organisms. In B. subtilis, biotin is derived from pimeloyl-ACP formed by oxidative cleavage of long-chain acyl-ACPs. Some bacteria synthesize biotin from pimeloyl-CoA derived from pimelate. Biotin is covalently attached to biotin-dependent carboxylase by biotin protein ligase, also known as holocarboxylase synthase in mammals, to form an active holocarboxylase. After degradation of the biotinylated carboxylase into biocytin, it is further degraded by biotinidase to release free biotin, which is recycled in holocarboxylase synthesis. Biotin is catabolized by beta-oxidation of the valeric acid side chain or oxidation of sulfur in the heterocyclic ring.

Biotin biosynthesis, pimeloyl-ACP/CoA => biotin (module M00123, complete in this genome):
Step 1: Pimeloyl-[acyl-carrier protein] => 8-Amino-7-oxononanoate. Pimeloyl-[acyl-carrier protein] + L-Alanine <=> 8-Amino-7-oxononanoate + Acyl-carrier protein + CO2 (R10124, EC 2.3.1.47). Catalysed by 8-amino-7-oxononanoate synthase: DICSQDRAFT_150414, DICSQDRAFT_60087, DICSQDRAFT_182103.
Step 2: New starting compound: Pimeloyl-CoA => 8-Amino-7-oxononanoate. Pimeloyl-CoA + L-Alanine <=> 8-Amino-7-oxononanoate + CoA + CO2 (R03210, EC 2.3.1.47). Catalysed by 8-amino-7-oxononanoate synthase: DICSQDRAFT_150414, DICSQDRAFT_60087, DICSQDRAFT_182103.
Step 3: 8-Amino-7-oxononanoate => 7,8-Diaminononanoate. S-Adenosyl-L-methionine + 8-Amino-7-oxononanoate <=> S-Adenosyl-4-methylthio-2-oxobutanoate + 7,8-Diaminononanoate (R03231, EC 2.6.1.62). Catalysed by bifunctional dethiobiotin synthetase / spermidine---8-amino-7-oxononanoate transaminase: DICSQDRAFT_133242.
Step 4: 7,8-Diaminononanoate => Dethiobiotin. ATP + 7,8-Diaminononanoate + CO2 <=> ADP + Orthophosphate + Dethiobiotin (R03182, EC 6.3.3.3). Catalysed by bifunctional dethiobiotin synthetase / spermidine---8-amino-7-oxononanoate transaminase: DICSQDRAFT_133242.
Step 5: Dethiobiotin => Biotin. Dethiobiotin + Sulfur donor + 2 S-Adenosyl-L-methionine + 2 e- + 2 H+ <=> Biotin + 2 L-Methionine + 2 5'-Deoxyadenosine (R01078, EC 2.8.1.6). Catalysed by biotin synthase: DICSQDRAFT_75191.

Further reactions:
* 3-Ketoglutaryl-[acp] methyl ester => 3-Hydroxyglutaryl-[acp] methyl ester. 3-Ketoglutaryl-[acp] methyl ester + NADPH + H+ <=> 3-Hydroxyglutaryl-[acp] methyl ester + NADP+ (R10116, EC 1.1.1.100). Catalysed by 3-oxoacyl-[acyl-carrier protein] reductase: DICSQDRAFT_90761, DICSQDRAFT_157069, DICSQDRAFT_67921, DICSQDRAFT_175061.
* 3-Ketopimeloyl-[acp] methyl ester => 3-Hydroxypimeloyl-[acp] methyl ester. 3-Ketopimeloyl-[acp] methyl ester + NADPH + H+ <=> 3-Hydroxypimeloyl-[acp] methyl ester + NADP+ (R10120, EC 1.1.1.100). Catalysed by 3-oxoacyl-[acyl-carrier protein] reductase: DICSQDRAFT_90761, DICSQDRAFT_157069, DICSQDRAFT_67921, DICSQDRAFT_175061.
* 8-Amino-7-(carboxyamino)nonanoate => Dethiobiotin. 8-Amino-7-(carboxyamino)nonanoate + ATP <=> Dethiobiotin + ADP + Orthophosphate (R12934, EC 6.3.3.3). Catalysed by bifunctional dethiobiotin synthetase / spermidine---8-amino-7-oxononanoate transaminase: DICSQDRAFT_133242.
* 8-Amino-7-oxononanoate => 7,8-Diaminononanoate. Spermidine + 8-Amino-7-oxononanoate <=> N-(3-Aminopropyl)-4-aminobutanal + 7,8-Diaminononanoate (R13517, EC 2.6.1.127). Catalysed by bifunctional dethiobiotin synthetase / spermidine---8-amino-7-oxononanoate transaminase: DICSQDRAFT_133242.
* Biotin => Biotinyl-5'-AMP. ATP + Biotin <=> Diphosphate + Biotinyl-5'-AMP (R01074, EC 6.3.4.10, 6.3.4.11, 6.3.4.15, 6.3.4.9). Catalysed by biotin---protein ligase: DICSQDRAFT_136396.
* Biotinyl-5'-AMP => Holo-[carboxylase]. Biotinyl-5'-AMP + Apo-[carboxylase] <=> AMP + Holo-[carboxylase] (R05145, EC 6.3.4.10, 6.3.4.11, 6.3.4.15, 6.3.4.9). Catalysed by biotin---protein ligase: DICSQDRAFT_136396.

Modules complete in this genome:
* Biotin biosynthesis, pimeloyl-ACP/CoA => biotin (M00123)
